thiosulfate disproportionation IV (rhodanese)

Organism: Musa acuminata
Source: BananaCyc enzyme list, placed on PMN pathways by enzyme name (computationally predicted pathway/genome database)

Reaction steps:
1. thiosulfate + hydrogen cyanide => 2 H+ + sulfite + thiocyanate (EC 2.8.1.1; THIOSULFATE-SULFURTRANSFERASE-RXN; location: periplasm (sensu Gram-negative Bacteria), cytosol)
   enzyme: thiosulfate sulfurtransferase, encoded by MA10_G06700, MA11_G01000, MA11_G01160, MA11_G20810, MA03_G24720, MA08_G14530, MA08_G34500, MA09_G26720

Genes (8): MA10_G06700, MA11_G01000, MA11_G01160, MA11_G20810, MA03_G24720, MA08_G14530, MA08_G34500, MA09_G26720

Identifier: PWY-5350
Pathway class: Thiosulfate Disproportionation
Evidence in the reference record: experimental

Summary (from the reference record of this pathway):
Cyanide may be produced in plants during a number of biochemical processes including cyanogenic glucoside degradation and ethylene biosynthesis I (plants) (rev in ). Cyanide is quite toxic and plants need mechanisms to protect themselves from this compound. β-cyanoalanine synthases appear to play a primary role in cyanide detoxification in plants (shown in the cyanide degradation pathway), however, other mechansims, such as the thiosulfanate disproportionation depicted in this pathway, may also be part of the cyanide detoxification process. Although the majority of cyanide may be actively metabolised by plants, cyanide may also contribute to the regulation of several plant processes such as ethylene biosynthesis, nitrate assimiliation, and seed germination. Arabidopsis plants have been shown to have thiosulfate sulfurtransferase activity that increases during the 5th and 6th week of the plant growth period [PMID 17408957]. Several sulfurtransferase enzymes have been shown to accept thiosulfate as a substrate in vitro, including ST1 (3-mercaptopyruvate sulfurtransferase), ST2 (3-mercaptopyruvate sulfurtransferase), and ST16 (sulfurtransferase), however, based on their low activity with this substrate, these are not good candidates for participating in this pathway in vivo [PMID 12482606, 10951223]. However, STR18 shows a high degree of activity in vitro [PMID 12482606] and its expression levels are only detectable in 5 and 6 week-old plants, closely matching the rise in thiosulfate sulfurtransferase activity observed in mature plants [PMID 17408957].
